Gut microbiome atlas model msp_0465, a genome-scale metabolic model of unclassified Opitutae (metagenomic species pangenome msp_0465): subsystems with one or two reactions
The model file names no subsystems; reactions are grouped by the subsystem or pathway that their identifiers have in BiGG, VMH, KEGG or MetaCyc, so a group may be only a fragment of its pathway.

1. Pyrophosphate phosphohydrolase, EC 3.6.1.1
   H2O + PPi → 2 Phosphate + 2 H+  (cytosol)
Subsystem: (aminomethyl)phosphonate degradation

1. pyruvate:NAD+ 2-oxidoreductase (CoA-acetylating), EC 1.2.4.1, 1.8.1.4, 2.3.1.12, 1.2.1.51
   NAD + CoA + Pyruvate → NADH + CO2 + Acetyl-CoA  (cytosol)
Subsystem: pyruvate fermentation to acetate and lactate I

1. Superoxide:superoxide oxidoreductase, EC 1.15.1.1
   2 O2- → O2 + H2O2  (cytosol)
Subsystem: superoxide radicals degradation

1. L-Alanine racemase, EC 5.1.1.1
   L-Alanine ⇌ D-Alanine  (cytosol)
2. D-AlanineD-Alanine ligase (ADP-forming), EC 6.3.2.4
   ATP + 2 D-Alanine → ADP + Phosphate + H+ + Ala-Ala  (cytosol)
Subsystem: D-Alanine metabolism

1. GTP 7,8-8,9-dihydrolase, EC 3.5.4.16
   H2O + GTP → Formate + H+ + 7,8-Dihydroneopterin 3'-triphosphate  (cytosol)
Subsystem: superpathway of chorismate metabolism

1. L-Aspartate 1-carboxy-lyase, EC 4.1.1.11, 4.1.1.15
   L-Aspartate + H+ → CO2 + beta-Alanine  (cytosol)
2. (R)-Pantoate:beta-alanine ligase (AMP-forming), EC 6.3.2.1
   ATP + beta-Alanine + Pantoate → PPi + AMP + PAN  (cytosol)
Subsystem: beta-Alanine metabolism

1. O-Acetyl-L-homoserine acetate-lyase (adding methanethiol), EC 2.5.1.49, 4.2.99.10
   MTTL + O-Acetyl-L-homoserine → Acetate + L-Methionine + H+  (cytosol)
Subsystem: S-methyl-5-thio-alpha-D-ribose 1-phosphate degradation II

1. Farnesyl-diphosphate:farnesyl-diphosphate farnesyltransferase, EC 2.5.1.21
   2 Farnesyldiphosphate → PPi + Presqualene diphosphate  (cytosol)
2. Presqualene diphosphate:farnesyl-diphosphate farnesyltransferase, EC 2.5.1.21
   NADPH + H+ + Presqualene diphosphate → NADP + PPi + Supraene  (cytosol)
Subsystem: Steroid biosynthesis

1. D-Glucose-6-phosphate:NADP+ 1-oxoreductase, EC 1.1.1.49
   NADP + D-glucose-6-phosphate ⇌ NADPH + H+ + 6-phospho-D-glucono-1-5-lactone  (cytosol)
Subsystem: pentose phosphate pathway (oxidative branch) I

1. D-Glucose:D-fructose oxidoreductase, EC 1.1.99.28
   D-Glucose + D-Fructose → Gluconolactone + Sorbitol  (cytosol)
Subsystem: sorbitol biosynthesis II

1. Propanoate:CoA ligase (AMP-forming), EC 6.2.1.17, 6.2.1.1
   ATP + CoA + H+ + Propionate → PPi + AMP + Propionyl-CoA  (cytosol)
Subsystem: beta-alanine biosynthesis II

1. Phosphoenolpyruvate:glycerone phosphotransferase, EC 2.7.1.121
   Phosphoenolpyruvate + Glycerone → Pyruvate + Glycerone-phosphate  (cytosol)
Subsystem: glycerol degradation V

1. Choline sulfate sulfohydrolase, EC 3.1.6.6
   H2O + Choline sulfate → Sulfate + H+ + Choline  (cytosol)
Subsystem: choline-O-sulfate degradation

1. D-Fructose 6-phosphate:D-glyceraldehyde-3-phosphate glycolaldehyde, EC 2.2.1.1
   D-fructose-6-phosphate + Glyceraldehyde3-phosphate ⇌ D-Xylulose5-phosphate + D-Erythrose4-phosphate  (cytosol)
2. Sedoheptulose 1,7-bisphosphate D-glyceraldehyde-3-phosphate-lyase, EC 4.1.2.13
   Sedoheptulose 1,7-bisphosphate ⇌ Glycerone-phosphate + D-Erythrose4-phosphate  (cytosol)
Subsystem: Carbon fixation in photosynthetic organisms

1. 4-Hydroxybenzoate carboxy-lyase, EC 4.1.1.61
   H+ + 4-Hydroxybenzoate → CO2 + Phenol  (cytosol)
2. NADPH:p-benzoquinone oxidoreductase, EC 1.6.5.6, 1.6.5.2
   NADPH + H+ + Chinone → NADP + Quinol  (cytosol)
Subsystem: Aminobenzoate degradation

1. D-Arabinose-5-phosphate ketol-isomerase, EC 5.3.1.13
   D-Arabinose5-phosphate ⇌ D-Ribulose5-phosphate  (cytosol)
Subsystem: superpathway of (Kdo)2-lipid A biosynthesis

1. UDP galactose:undecaprenyl-phosphate galactose phosphotransferase, EC 2.7.8.6
   UDP-galactose + Undecaprenylphosphate ⇌ UMP + alpha-D-Galactosyl-diphosphoundecaprenol  (cytosol)
Subsystem: succinoglycan biosynthesis

1. D-Arabinose ketol-isomerase, EC 5.3.1.3
   D-Arabinose ⇌ D-Ribulose  (cytosol)
Subsystem: D-arabinose degradation II

1. D-Gluconate:NAD+ 5-oxidoreductase, EC 1.1.1.69
   NADH + H+ + 5-Dehydrogluconate → NAD + GLCN  (cytosol)
2. D-Gluconate:NADP+ 5-oxidoreductase, EC 1.1.1.69
   NADPH + H+ + 5-Dehydrogluconate → NADP + GLCN  (cytosol)
Subsystem: L-idonate degradation

1. ATP:Sedoheptulose 7-phosphate 1-phosphotransferase, EC 2.7.1.11
   ATP + Sedoheptulose7-phosphate → ADP + Sedoheptulose 1,7-bisphosphate  (cytosol)
Subsystem: sedoheptulose bisphosphate bypass

1. (S)-3-Hydroxy-3-methylglutaryl-CoA acetoacetyl-CoA-lyase, EC 2.3.3.10, 4.1.3.5
   H2O + Acetyl-CoA + Acetoacetyl-CoA → CoA + H+ + HMG-CoA  (cytosol)
Subsystem: Synthesis and degradation of ketone bodies

1. L-Aspartate-4-semialdehyde hydro-lyase (adding pyruvate and, EC 4.2.1.52
   Pyruvate + L-Aspartate4-semialdehyde → 2 H2O + H+ + Dihydrodipicolinate  (cytosol)
Subsystem: L-lysine biosynthesis I

1. Itaconate:CoA ligase (ADP-forming), EC 6.2.1.5
   ATP + CoA + Itaconate ⇌ ADP + Phosphate + Itaconyl-CoA  (cytosol)
Subsystem: C5-Branched dibasic acid metabolism

1. amygdalin beta-glucosidase, EC 3.2.1.117
   H2O + (R)-Amygdalin → D-Glucose + (R)-Prunasin  (cytosol)
2. (R)-Prunasin beta-D-glucohydrolase, EC 3.2.1.118
   H2O + (R)-Prunasin → D-Glucose + Mandelonitrile  (cytosol)
Subsystem: Cyanoamino acid metabolism

1. Cephalosporin-C acetylhdrolase, EC 3.1.1.41
   H2O + Cephalosporin C → Acetate + H+ + Deacetylcephalosporin C  (cytosol)
2. Penicillin hydrolase, EC 3.5.2.6
   H2O + Penam → H+ + Penicilloic acid  (cytosol)
Subsystem: Penicillin and cephalosporin biosynthesis

1. O3-Acetyl-L-serine acetate-lyase (adding hydrogen sulfide), EC 2.5.1.47
   O-Acetyl-L-serine + Selenide ⇌ Acetate + H+ + Selenocysteine  (cytosol)
Subsystem: superpathway of seleno-compound metabolism

1. epsilon-Caprolactone lactonohydrolase, EC 3.1.1.17
   H2O + 2-Oxepanone → H+ + 6-Hydroxyhexanoate  (cytosol)
Subsystem: Caprolactam degradation

1. 2,5-Dihydro-5-oxofuran-2-acetate lyase (decyclizing), EC 5.5.1.1
   Muconolactone ⇌ H+ + cis,cis-Muconate  (cytosol)
Subsystem: catechol degradation to beta-ketoadipate

1. Estrone 3-sulfate sulfohydrolase, EC 3.1.6.1
   H2O + Estrone 3-sulfate → Sulfate + H+ + Estrone  (cytosol)
Subsystem: Steroid hormone biosynthesis

1. D-threo-2,4-diaminopentanoate:NADP+ oxidoreductase(phosphorylating), EC 1.2.1.12, 1.4.1.12
   H2O + NADP + 2,4-Diaminopentanoate ⇌ NADPH + NH3 + H+ + 2-Amino-4-oxopentanoate  (cytosol)
Subsystem: D-Arginine and D-ornithine metabolism

1. dTDP-4-amino-4,6-dideoxy-D-galactose:2-oxoglutarate aminotransferase, EC 2.6.1.59, 2.6.1.33
   2-Oxoglutarate + dTDP-4-amino-4,6-dideoxy-D-galactose → L-Glutamate + dTDP-4-oxo-6-deoxy-D-glucose  (cytosol)
2. UDP-N-acetylglucosamine:undecaprenylphosphate N-acetylglucosamine -1-phosphate transferase, EC 2.7.8.33
   UDP-N-acetylglucosamine + Undecaprenylphosphate ⇌ UMP + Undecaprenyl diphospho N-acetyl-glucosamine  (cytosol)
Subsystem: enterobacterial common antigen biosynthesis

1. 3-Ketolactose galactohydrolase, EC 3.2.1.23
   H2O + 3-Ketolactose → beta-D-Glucose + 3-Keto-beta-D-galactose  (cytosol)
Subsystem: lactose degradation II

1. 2,5-dichloro-2,5-cyclohexadiene-1,4-diol:NAD+ oxidoreductase, EC 1.3.1.-
   NAD + 2,5-Dichloro-2,5-cyclohexadiene-1,4-diol → NADH + H+ + 2,5-Dichlorohydroquinone  (cytosol)
2. rxn03691, EC 5.5.1.1
   H+ + 3-Chloro-cis,cis-muconate ⇌ CO2 + Cl- + Protoanemonin  (cytosol)
Subsystem: Chlorocyclohexane and chlorobenzene degradation

1. cis-4,5-dihydroxycyclohexa-1(6),2-diene-1,2-dicarboxylate:NAD+, EC 1.3.1.64
   NAD + Phthalate-4,5-cis-dihydrodiol → NADH + H+ + 4,5-Dihydroxyphthalate  (cytosol)
Subsystem: Polycyclic aromatic hydrocarbon degradation

1. 4-Methylmuconolactone lyase (decyclizing), EC 5.5.1.1
   4-Methylmuconolactone ⇌ H+ + 3-Methyl-cis,cis-muconate  (cytosol)
Subsystem: Toluene degradation

1. FMNH2:NADP+ oxidoreductase, EC 1.5.1.29
   NADPH + FMN + H+ → NADP + FMNH2  (cytosol)
Subsystem: Butirosin and neomycin biosynthesis

1. Squalene synthase, EC 2.5.1.21
   NADPH + H+ + 2 Farnesyldiphosphate → NADP + 2 PPi + Supraene  (cytosol)
Subsystem: superpathway of ergosterol biosynthesis I

1. sedoheptulose-7-phosphate:D-glyceraldehyde-3-phosphate, EC 2.2.1.1
   ribose-5-phosphate + Aminofructose 6-phosphate → Sedoheptulose7-phosphate + Iminoerythrose 4-phosphate  (cytosol)
Subsystem: Biosynthesis of ansamycins

1. carboxylesterase, EC 3.1.1.1
   H2O + Cocaine → H+ + Benzoate + Methyl ecgonine  (cytosol)
Subsystem: Tropane, piperidine and pyridine alkaloid biosynthesis

1. aryl-ester hydrolase, EC 3.1.1.2
   Acetate + Quinol → H2O + 4-Hydroxyphenylacetate  (cytosol)
Subsystem: Bisphenol degradation

1. 1,2-Dihydronaphthalene-1,2-diol dehydrogenase, EC 1.3.1.20
   NADP + 1,2-Dihydronaphthalene-1,2-diol → NADPH + H+ + 1,2-Naphthalenediol  (cytosol)
Subsystem: Metabolism of xenobiotics by cytochrome P450

1. rxn04865, EC 1.1.1.271
   GDP-4-dehydro-D-rhamnose ⇌ GDP-4-keto-6-L-deoxygalactose  (cytosol)
Subsystem: colanic acid building blocks biosynthesis

1. S-adenosyl-L-methionine:precorrin-1 C-methyltransferase, EC 2.1.1.107
   S-Adenosyl-homocysteine + H+ + Precorrin 2 → S-Adenosyl-L-methionine + Precorrin 1  (cytosol)
2. S-adenosyl-L-methionine:uroporphyrinogen-III C-methyltransferase, EC 2.1.1.107
   S-Adenosyl-homocysteine + H+ + Precorrin 1 → S-Adenosyl-L-methionine + UroporphyrinogenIII  (cytosol)
Subsystem: adenosylcobalamin biosynthesis II (aerobic)

1. 2-alpha-D-glucosyl-D-glucose:phosphate beta-D-glucosyltransferase, EC 2.4.1.230
   Phosphate + H+ + 2-alpha-D-Glucosyl-D-glucose ⇌ D-Glucose + beta-D-Glucose 1-phosphate  (cytosol)
Subsystem: kojibiose degradation

1. squalene mutase (cyclizing), EC 5.4.99.17
   Supraene → Diploptene  (cytosol)
2. squalene mutase (cyclizing), EC 5.4.99.17
   H2O + Supraene → 22-Hopanol  (cytosol)
Subsystem: Sesquiterpenoid and triterpenoid biosynthesis

1. fatty-acid--CoA ligase (tetradecanoate), EC 6.2.1.3
   ATP + CoA + H+ + Myristic acid → PPi + AMP + Myristoyl-CoA  (cytosol)
Subsystem: long-chain fatty acid activation

1. Hydrogen:NAD+ oxidoreductase, EC 1.12.1.2
   NAD + H2 → NADH + H+  (cytosol)
Subsystem: hydrogen oxidation II (aerobic, NAD)

1. GDPmannose:dolichyl-phosphate O-beta-D-mannosyltransferase, EC 2.4.1.83
   GDP-mannose + Dolichyl phosphate ⇌ GDP + Dolichyl phosphate D-mannose  (cytosol)
Subsystem: N-Glycan biosynthesis

1. S-(5-deoxy-D-ribos-5-yl)-L-homocysteine homocysteine-lyase, EC 4.4.1.21
   S-Ribosylhomocysteine → Homocysteine + 4-5-dihydroxy-2-3-pentanedione  (cytosol)
Subsystem: S-adenosyl-L-methionine cycle I

1. Rubredoxin:NAD+ oxidoreductase, EC 1.18.1.1, 1.18.1.4
   NAD + Reduced rubredoxin ⇌ NADH + H+ + Oxidized rubredoxin  (cytosol)
Subsystem: Fatty Acid Degradation

1. Acetyl-CoA:1-alkyl-sn-glycero-3-phosphate 2-O-acetyltransferase, EC 2.3.1.51
   Acyl-CoA + 1-Alkyl-sn-glycero-3-phosphate → CoA + 2-Acyl-1-alkyl-sn-glycero-3-phosphate  (cytosol)
Subsystem: Ether lipid metabolism

1. N-Acetyl-D-galactosaminyl-(N-acetylneuraminyl)-D-galactosyl-D-, EC 3.2.1.52
   H2O + GM2 → N-Acetyl-D-chondrosamine + GM3  (cytosol)
Subsystem: Glycosphingolipid biosynthesis - ganglio series

1. hydrogen:NADP+ oxidoreductase, EC 1.12.1.2
   NADP + H2 → NADPH + H+  (cytosol)
Subsystem: hydrogen oxidation III (anaerobic, NADP)

1. rxn07456, EC 6.3.5.5
   2 ATP + NH3 + H2CO3 → 2 ADP + Phosphate + H+ + Carbamoylphosphate  (cytosol)
Subsystem: UREA CYCLE

1. D-Ala-D-Ala dipeptidase, EC 3.4.13.22, 3.4.17.14
   H2O + Ala-Ala ⇌ 2 D-Alanine  (cytosol)
Subsystem: vancomycin resistance I

1. rxn07477, EC 3.5.1.-
   H2O + Undecaprenyl phosphate alpha-L-Ara4FN ⇌ Formate + Undecaprenyl phosphate alpha-L-Ara4N  (cytosol)
Subsystem: polymyxin resistance

1. rxn07573, EC 1.1.1.-
   NADPH + H+ + 3-Oxostearoyl-CoA → NADP + 3-Hydroxystearoyl-CoA  (cytosol)
Subsystem: Biosynthesis of unsaturated fatty acids

1. 4-fluoromuconolactone lyase (decyclizing), EC 5.5.1.1
   H+ + 3-Fluoro-cis,cis-muconate ⇌ 4-Fluoromuconolactone  (cytosol)
Subsystem: Fluorobenzoate degradation

1. acyl-[acyl-carrier-protein] synthetase  (n-C18:0), EC 6.2.1.20
   ATP + H+ + ocdca + ACP ⇌ PPi + AMP + Octadecanoyl-ACP  (cytosol)
Subsystem: heptadecane biosynthesis

1. acyl-[acyl-carrier-protein] synthetase  (n-C10:0), EC 6.2.1.20
   ATP + H+ + Decanoate + ACP ⇌ PPi + AMP + Decanoyl-ACP  (cytosol)
Subsystem: 9-decynoate biosynthesis

1. 2-Oxogluterate dehydrogenase, EC 1.2.4.2, 1.8.1.4, 2.3.1.61
   NAD + CoA + 2-Oxoglutarate → NADH + CO2 + Succinyl-CoA  (cytosol)
Subsystem: superpathway of cytosolic glycolysis (plants), pyruvate dehydrogenase and TCA cycle

1. enoyl-[acyl-carrier-protein] reductase (NADH) (n-C16:0), EC 1.3.1.9
   NADH + H+ + (2E)-Hexadecenoyl-[acp] → NAD + Palmitoyl-ACP  (cytosol)
2. fatty-acyl-ACP hydrolase, EC 3.1.2.14
   H2O + Palmitoyl-ACP → H+ + Palmitate + ACP  (cytosol)
Subsystem: superpathway of fatty acid biosynthesis II (plant)

1. ketol-acid reductoisomerase (2-Acetolactate), EC 1.1.1.86
   NADPH + H+ + 2-Aceto-2-hydroxybutanoate → NADP + 2,3-Dihydroxy-3-methylvalerate  (cytosol)
Subsystem: superpathway of branched chain amino acid biosynthesis

1. stearoyl-glycerol-3-phosphate O-acyltransferase, EC 2.3.1.15
   Glycerol-3-phosphate + strcoa → CoA + 1-octadecanoyl-sn-glycerol 3-phosphate  (cytosol)
Subsystem: superpathway of phospholipid biosynthesis I (bacteria)

1. beta-D-glucuronoside glucuronosohydrolase, EC 3.2.1.31
   H2O + Luteolin 7-O-[beta-D-glucuronosyl-(1->2)-beta-D-glucuronide]-4'-O-beta-D- glucuronide → Glucuronate + Luteolin 7-O-beta-D-diglucuronide  (cytosol)
Subsystem: Flavone and flavonol biosynthesis

1. Hydrogen selenide:NADP+ oxidoreductase, EC 1.8.1.-
   3 NADPH + 3 H+ + Selenite → 3 H2O + 3 NADP + Selenide  (cytosol)
Subsystem: Selenocompound metabolism

1. Monoethylglycinexylidide amidohydrolase, EC 3.1.1.1
   H2O + Monoethylglycinexylidide ⇌ H+ + 2,6-DMA + N-Ethylglycine  (cytosol)
Subsystem: Drug metabolism - cytochrome P450

1. S-sulfanylglutathione:oxygen oxidoreductase, EC 1.13.11.18
   H2O + O2 + S-Sulfanylglutathione → GSH + Sulfite  (cytosol)
Subsystem: sulfide oxidation III (persulfide dioxygenase)

1. 2-dehydro-L-idonate:NADP+ 5-oxidoreductase, EC 1.1.1.274
   NADP + L-Sorbosonate ⇌ NADPH + H+ + 2,5-diketo-D-gluconate  (cytosol)
Subsystem: ketogluconate metabolism

1. dTDP-4-oxo-2,6-dideoxy-D-glucose:NADP+ 3-oxidoreductase, EC 1.1.1.-
   NADPH + H+ + dTDP-3,4-dioxo-2,6-dideoxy-D-glucose ⇌ NADP + dTDP-4-oxo-2,6-dideoxy-D-glucose  (cytosol)
Subsystem: Polyketide sugar unit biosynthesis

1. ATP synthase (four protons for one ATP) (periplasm), EC 3.6.3.14, 7.1.2.2
   ADP [cytosol] + Phosphate [cytosol] + 4 H+ [extracellularC] → H2O [cytosol] + ATP [cytosol] + 3 H+ [cytosol]
Subsystem: ATP biosynthesis

1. 4-Methyl-2-oxopentanoate:NAD+ oxidoreductase, EC 1.2.1.25
   ADP + Phosphate + Isovaleryl-CoA → ATP + CoA + Isovaleric acid  (cytosol)
Subsystem: L-leucine degradation I